# Efferocytosis - Celeribacter indicus
KEGG pathway cid04148
Organism: Celeribacter indicus (Prokaryotes > Bacteria > Alphaproteobacteria > Celeribacter)
Derived from the reference map by orthology, which does not show that the pathway is active here.
Class: Cellular Processes > Transport and catabolism

## Genes
  P73_2554: arginase [K01476; EC 3.5.3.1]
  P73_1275: Orn/DAP/Arg decarboxylase 2 [K01581; EC 4.1.1.17]
  P73_0318: ubiquinol-cytochrome c reductase, iron-sulfur subunit [K00411; EC 7.1.1.8]
